Organism: Anthoceros agrestis
Source: MapMan bin assignment (PLAZA 5.0)

Genes assigned to this bin (7):
AagrBONN_evm.TU.Sc2ySwM_368.1076, AagrBONN_evm.TU.Sc2ySwM_344.788, AagrBONN_evm.TU.Sc2ySwM_362.309, AagrBONN_evm.TU.Sc2ySwM_344.789, AagrBONN_evm.TU.Sc2ySwM_228.1788, AagrBONN_evm.TU.Sc2ySwM_362.308, AagrBONN_evm.TU.Sc2ySwM_344.791

MapMan bin: Chromatin organisation > histone chaperone activities > FACT histone chaperone complex > component SPT16
Identifier: 12.2.2.1
Parent bin: Chromatin organisation > histone chaperone activities > FACT histone chaperone complex
